MapMan bin: DNA damage response > nucleotide excision repair (NER) > global genome nucleotide excision repair (GG-NER) > DNA repair protein (XPC)
Species: Helianthus annuus
Database: MapMan bin assignment (PLAZA 5.0)
Identifier: 14.6.1.2
Parent bin: DNA damage response > nucleotide excision repair (NER) > global genome nucleotide excision repair (GG-NER)

Genes assigned to this bin (1):
- HanXRQChr14g0444701
